Menaquinone biosynthesis in Natronococcus pandeyae

Class: Quinol/quinone metabolism. Proteins placed by automatic annotation (unreviewed entries).

Sub-pathway: menaquinol from 1,4-dihydroxy-2-naphthoate
Step 1 of 2: 1,4-dihydroxy-2-naphthoate polyprenyltransferase (EC 2.5.1.74). Genes: menA (CV102_18810, A0A8J8PZ13)
  an all-trans-polyprenyl diphosphate + 1,4-dihydroxy-2-naphthoate + H(+) = a 2-demethylmenaquinol + CO2 + diphosphate [RHEA:26478]

Not placed at a step:
Member: o-succinylbenzoate synthase (EC 4.2.1.113). Genes: menC (CV102_18805, A0A8J8Q1E7)
  (1R,6R)-6-hydroxy-2-succinyl-cyclohexa-2,4-diene-1-carboxylate = 2-succinylbenzoate + H2O [RHEA:10196]
Member: 2-succinyl-5-enolpyruvyl-6-hydroxy-3-cyclohexene-1-carboxylic-acid synthase (EC 2.2.1.9). Genes: menD (CV102_18865, A0A8J8Q4K3)
  isochorismate + 2-oxoglutarate + H(+) = 5-enolpyruvoyl-6-hydroxy-2-succinyl-cyclohex-3-ene-1-carboxylate + CO2 [RHEA:25593]
Member: 1,4-dihydroxy-2-naphthoyl-CoA synthase (EC 4.1.3.36). Genes: menB (CV102_18815, A0A8J8TNU9)
  2-succinylbenzoyl-CoA + H(+) = 1,4-dihydroxy-2-naphthoyl-CoA + H2O [RHEA:26562]
Other members. Genes: CV102_06275 (A0A8J8TTG7)
